Glutathione metabolism in Herpetotheres cachinnans

Class: Sulfur metabolism. Proteins placed by automatic annotation (unreviewed entries).

Member: gamma-glutamyltransferase (EC 2.3.2.2); glutathione gamma-glutamate hydrolase (EC 3.4.19.13). Genes: Ggt1 (HERCAC_R09092, A0A7L0GBZ1)
  an N-terminal (5-L-glutamyl)-[peptide] + an alpha-amino acid = 5-L-glutamyl amino acid + an N-terminal L-alpha-aminoacyl-[peptide] [RHEA:23904]
  an S-substituted glutathione + H2O = an S-substituted L-cysteinylglycine + L-glutamate [RHEA:59468]
  glutathione + H2O = L-cysteinylglycine + L-glutamate [RHEA:28807]
Member: glutathione gamma-glutamate hydrolase (EC 3.4.19.13); gamma-glutamyltransferase (EC 2.3.2.2); leukotriene-C4 hydrolase (EC 3.4.19.14). Genes: Ggt5 (HERCAC_R12072, A0A7L0GBS9)
  an S-substituted glutathione + H2O = an S-substituted L-cysteinylglycine + L-glutamate [RHEA:59468]
  an N-terminal (5-L-glutamyl)-[peptide] + an alpha-amino acid = 5-L-glutamyl amino acid + an N-terminal L-alpha-aminoacyl-[peptide] [RHEA:23904]
  glutathione + H2O = L-cysteinylglycine + L-glutamate [RHEA:28807]
  leukotriene C4 + H2O = leukotriene D4 + L-glutamate [RHEA:31563]
  S-[(2E,6E,10E)-geranylgeranyl]-L-glutathione + H2O = S-[(2E,6E,10E)-geranylgeranyl]-L-cysteinylglycine + L-glutamate [RHEA:65120]
